Lipoprotein biosynthesis (diacylglyceryl transfer) in Comamonas aquatica DA1877

Class: Protein modification. Proteins placed by automatic annotation (unreviewed entries).

Member: phosphatidylglycerol--prolipoprotein diacylglyceryl transferase (EC 2.5.1.145). Genes: lgt (AX13_16370, A0A014MQP8)
  L-cysteinyl-[prolipoprotein] + a 1,2-diacyl-sn-glycero-3-phospho-(1'-sn-glycerol) = an S-1,2-diacyl-sn-glyceryl-L-cysteinyl-[prolipoprotein] + sn-glycerol 1-phosphate + H(+) [RHEA:56712]
